CTP biosynthesis via de novo pathway in Protaetiibacter intestinalis

Class: Pyrimidine metabolism. Proteins placed by automatic annotation (unreviewed entries).

Sub-pathway: UDP from UMP (UMPK route)
Step 1 of 1: UMP kinase (EC 2.7.4.22). Genes: pyrH (D7I47_10330, A0A387BCK5)
  UMP + ATP = UDP + ADP [RHEA:24400]

Sub-pathway: CTP from UDP
Step 2 of 2: CTP synthase (glutamine hydrolyzing) (EC 6.3.4.2). Genes: pyrG (D7I47_14455, A0A387B6R4)
  UTP + L-glutamine + ATP + H2O = CTP + L-glutamate + ADP + phosphate + 2 H(+) [RHEA:26426]
  UTP + NH4(+) + ATP = CTP + ADP + phosphate + 2 H(+) [RHEA:16597]
  L-glutamine + H2O = L-glutamate + NH4(+) [RHEA:15889]
